Glycerolipid metabolism - Paraburkholderia caribensis
KEGG pathway bcai00561
Organism: Paraburkholderia caribensis (Prokaryotes > Bacteria > Betaproteobacteria > Paraburkholderia)
Projected from a reference pathway through KEGG orthologs, so not all of it need apply to this organism.
Class: Metabolism > Lipid metabolism

Reactions:
1-Acyl-sn-glycerol 3-phosphate => Phosphatidate. Phosphatidate + CoA <=> 1-Acyl-sn-glycerol 3-phosphate + Acyl-CoA (R02241, EC 2.3.1.51). Catalysed by 1-acyl-sn-glycerol-3-phosphate acyltransferase: K788_0006791, K788_0006104, K788_0007818.
1-Acylglycerol => Glycerol. 1-Acylglycerol + H2O <=> Glycerol + Fatty acid (R01351, EC 3.1.1.23). Catalysed by acylglycerol lipase: K788_0003394.
Glycerol => sn-Glycerol 3-phosphate. ATP + Glycerol <=> ADP + sn-Glycerol 3-phosphate (R00847, EC 2.7.1.30). Catalysed by glycerol kinase: K788_0006773.
Acyl phosphate + sn-Glycerol 3-phosphate => 1-Acyl-sn-glycerol 3-phosphate. Acyl phosphate + sn-Glycerol 3-phosphate <=> 1-Acyl-sn-glycerol 3-phosphate + Orthophosphate (R12241, EC 2.3.1.275). Catalysed by acyl phosphate:glycerol-3-phosphate acyltransferase: K788_0005961.
1,2-Diacyl-sn-glycerol => Phosphatidate. ATP + 1,2-Diacyl-sn-glycerol <=> ADP + Phosphatidate (R02240, EC 2.7.1.107). Catalysed by diacylglycerol kinase (ATP): K788_0008637.
Digalactosyl-diacylglycerol => 1,2-Diacyl-3-beta-D-galactosyl-sn-glycerol. Digalactosyl-diacylglycerol + H2O <=> 1,2-Diacyl-3-beta-D-galactosyl-sn-glycerol + D-Galactose (R04470, EC 3.2.1.22). Catalysed by alpha-galactosidase: K788_0002948.
1,2-Diacyl-sn-glycerol => 1,2-Diacyl-3-alpha-D-glucosyl-sn-glycerol. UDP-glucose + 1,2-Diacyl-sn-glycerol <=> UDP + 1,2-Diacyl-3-alpha-D-glucosyl-sn-glycerol (R10850, EC 2.4.1.337). Catalysed by 1,2-diacylglycerol 3-alpha-glucosyltransferase/glucuronosyltransferase: K788_0008638.
Glycerone => Glycerone phosphate. Phosphoenolpyruvate + Glycerone <=> Pyruvate + Glycerone phosphate (R01012, EC 2.7.1.121). Catalysed by phosphoenolpyruvate---glycerone phosphotransferase subunit DhaK: K788_0007244, K788_0001709, K788_0000105; phosphoenolpyruvate---glycerone phosphotransferase subunit DhaL: K788_00008970, K788_0007245, K788_0000104.
D-Glyceraldehyde <=> D-Glycerate. D-Glyceraldehyde + NAD+ + H2O <=> D-Glycerate + NADH + H+ (R01752, EC 1.2.1.3). Catalysed by aldehyde dehydrogenase (NAD+): K788_0002284, K788_0007870, K788_0006283, K788_0004674, K788_0001687, K788_0005153, K788_0001146, K788_0001842, K788_0005927, K788_0006540, K788_0008258, K788_0005291, K788_0005310, K788_0003847.
D-Glycerate => 2-Phospho-D-glycerate. D-Glycerate + ATP <=> 2-Phospho-D-glycerate + ADP (R08572, EC 2.7.1.165). Catalysed by glycerate 2-kinase: K788_0004425.
Glycerol <=> D-Glyceraldehyde. Glycerol + NADP+ <=> D-Glyceraldehyde + NADPH + H+ (R01041, EC 1.1.1.2). Catalysed by alcohol dehydrogenase (NADP+): K788_0002987; alcohol dehydrogenase (NADP+): K788_0003169, K788_0001856.
Acyl-[acyl-carrier protein] => Acyl phosphate. Acyl-[acyl-carrier protein] + Orthophosphate <=> Acyl phosphate + Acyl-carrier protein (R12240, EC 2.3.1.274). Catalysed by phosphate acyltransferase: K788_0005542.
